One subsystem of Flavobacterium_frigidarium_A8_bc54_testmultiplegenomes (TheMEMOLab/SalmonMicrobialGenomeAtlas_SMGA), a genome-scale metabolic model of Flavobacterium frigidarium: 19 reactions and 25 genes.
The model file names no subsystems; reactions are grouped by the subsystem or pathway that their identifiers have in BiGG, VMH, KEGG or MetaCyc, so a group may be only a fragment of its pathway.

reaction | equation | compartment | EC | gene rule | PMID
L Arginine amidinohydrolase | H2O + L-Arginine -> Ornithine + Urea | cytosol | 3.5.3.1 | Flavobacterium_frigidarium_A8_bc54__testmultiplegenomes.RAST.CDS.2327 | -
L Ornithine 2 oxo acid aminotransferase | 2-Oxoglutarate + Ornithine <-> L-Glutamate + L-Glutamate 5-semialdehyde | cytosol | 2.6.1.13 | Flavobacterium_frigidarium_A8_bc54__testmultiplegenomes.RAST.CDS.2325 or Flavobacterium_frigidarium_A8_bc54__testmultiplegenomes.RAST.CDS.2326 | -
L Glutamate 5 semialdehyde NAD plus oxidoreductase | H2O + Nicotinamide adenine dinucleotide + L-Glutamate 5-semialdehyde -> 2 H+ + Nicotinamide adenine dinucleotide - reduced + L-Glutamate | cytosol | 1.2.1.88, 1.5.1.12 | Flavobacterium_frigidarium_A8_bc54__testmultiplegenomes.RAST.CDS.214 or Flavobacterium_frigidarium_A8_bc54__testmultiplegenomes.RAST.CDS.215 | -
ATP L glutamate 5 phosphotransferase | ATP + L-Glutamate -> ADP + L-Glutamate 5-phosphate | cytosol | 2.7.2.11 | Flavobacterium_frigidarium_A8_bc54__testmultiplegenomes.RAST.CDS.3235 | -
L glutamate 5 semialdehyde NADP plus 5 oxidoreductase phosphorylating | H+ + Nicotinamide adenine dinucleotide phosphate - reduced + L-Glutamate 5-phosphate -> Phosphate + Nicotinamide adenine dinucleotide phosphate + L-Glutamate 5-semialdehyde | cytosol | 1.2.1.41 | Flavobacterium_frigidarium_A8_bc54__testmultiplegenomes.RAST.CDS.3234 | -
R03314 | L-Glutamate 5-semialdehyde -> H2O + H+ + 1-Pyrroline-5-carboxylate | cytosol | - | unknown gene | -
L Proline NAD plus 5 oxidoreductase | Nicotinamide adenine dinucleotide + L-Proline <-> 2 H+ + Nicotinamide adenine dinucleotide - reduced + 1-Pyrroline-5-carboxylate | cytosol | 1.5.1.2 | Flavobacterium_frigidarium_A8_bc54__testmultiplegenomes.RAST.CDS.1113 | -
L Proline NADP plus 5 oxidoreductase | Nicotinamide adenine dinucleotide phosphate + L-Proline <-> 2 H+ + Nicotinamide adenine dinucleotide phosphate - reduced + 1-Pyrroline-5-carboxylate | cytosol | 1.5.1.2 | Flavobacterium_frigidarium_A8_bc54__testmultiplegenomes.RAST.CDS.1113 | -
acetyl CoA L glutamate N acetyltransferase | L-Glutamate + Acetyl-CoA -> H+ + Coenzyme A + N-Acetyl-L-glutamate | cytosol | 2.3.1.1 | Flavobacterium_frigidarium_A8_bc54__testmultiplegenomes.RAST.CDS.2159 or Flavobacterium_frigidarium_A8_bc54__testmultiplegenomes.RAST.CDS.3971 or Flavobacterium_frigidarium_A8_bc54__testmultiplegenomes.RAST.CDS.2946 or Flavobacterium_frigidarium_A8_bc54__testmultiplegenomes.RAST.CDS.2611 or Flavobacterium_frigidarium_A8_bc54__testmultiplegenomes.RAST.CDS.3937 | -
N2 Acetyl L ornithine amidohydrolase | H2O + N2-Acetyl-L-ornithine <-> Acetate + Ornithine | cytosol | 3.5.1.14, 3.5.1.16 | Flavobacterium_frigidarium_A8_bc54__testmultiplegenomes.RAST.CDS.1404 | -
N acetyl L citrulline amidohydrolase | H2O + Naccitr_L <-> Acetate + L-Citrulline | cytosol | 3.5.1.16 | Flavobacterium_frigidarium_A8_bc54__testmultiplegenomes.RAST.CDS.1404 | -
L arginine carboxy lyase agmatine forming | H+ + L-Arginine -> CO2 + Agmatine | cytosol | 4.1.1.19 | Flavobacterium_frigidarium_A8_bc54__testmultiplegenomes.RAST.CDS.3056 | -
Agmatine iminohydrolase | H2O + Agmatine -> Ammonium + ncptrc | cytosol | 3.5.3.12 | Flavobacterium_frigidarium_A8_bc54__testmultiplegenomes.RAST.CDS.2615 or Flavobacterium_frigidarium_A8_bc54__testmultiplegenomes.RAST.CDS.2614 | -
N Carbamoylputrescine amidohydrolase | H2O + 2 H+ + ncptrc -> CO2 + Ammonium + Putrescine | cytosol | 3.5.1.53 | Flavobacterium_frigidarium_A8_bc54__testmultiplegenomes.RAST.CDS.2616 or Flavobacterium_frigidarium_A8_bc54__testmultiplegenomes.RAST.CDS.2617 | -
4 Aminobutyraldehyde NAD plus oxidoreductase | H2O + Nicotinamide adenine dinucleotide phosphate + 4-Aminobutanal -> 2 H+ + Nicotinamide adenine dinucleotide phosphate - reduced + 4-Aminobutanoate | cytosol | 1.2.1.3 | Flavobacterium_frigidarium_A8_bc54__testmultiplegenomes.RAST.CDS.2488 or Flavobacterium_frigidarium_A8_bc54__testmultiplegenomes.RAST.CDS.602 or Flavobacterium_frigidarium_A8_bc54__testmultiplegenomes.RAST.CDS.601 | -
4 aminobutanal NAD plus 1 oxidoreductase | H2O + Nicotinamide adenine dinucleotide + 4-Aminobutanal -> 2 H+ + Nicotinamide adenine dinucleotide - reduced + 4-Aminobutanoate | cytosol | 1.2.1.-, 1.2.1.19, 1.2.1.3 | Flavobacterium_frigidarium_A8_bc54__testmultiplegenomes.RAST.CDS.601 or Flavobacterium_frigidarium_A8_bc54__testmultiplegenomes.RAST.CDS.602 or Flavobacterium_frigidarium_A8_bc54__testmultiplegenomes.RAST.CDS.2488 | -
4 Guanidinobutanamide amidohydrolase | H2O + 4 Guanidinobutanamide -> Ammonium + 4gubut | cytosol | 3.5.1.4 | Flavobacterium_frigidarium_A8_bc54__testmultiplegenomes.RAST.CDS.2617 | -
N acetyl L glutamate 5 semialdehyde NADP plus 5 oxidoreductase phosphrylating | H+ + Nicotinamide adenine dinucleotide phosphate - reduced + N-Acetyl-L-glutamyl 5-phosphate -> Phosphate + Nicotinamide adenine dinucleotide phosphate + N-Acetyl-L-glutamate 5-semialdehyde | cytosol | 1.2.1.38 | Flavobacterium_frigidarium_A8_bc54__testmultiplegenomes.RAST.CDS.3230 or Flavobacterium_frigidarium_A8_bc54__testmultiplegenomes.RAST.CDS.3229 | -
carbamoyl phosphate N2 succinyl L ornithine carbamoyltransferase | H+ + Carbamoyl phosphate + N2-Succinyl-L-ornithine -> Phosphate + succitr_L | cytosol | 2.1.3.11 | Flavobacterium_frigidarium_A8_bc54__testmultiplegenomes.RAST.CDS.3236 | -

Genes: Flavobacterium_frigidarium_A8_bc54__testmultiplegenomes.RAST.CDS.3235, Flavobacterium_frigidarium_A8_bc54__testmultiplegenomes.RAST.CDS.214, Flavobacterium_frigidarium_A8_bc54__testmultiplegenomes.RAST.CDS.215, Flavobacterium_frigidarium_A8_bc54__testmultiplegenomes.RAST.CDS.2159, Flavobacterium_frigidarium_A8_bc54__testmultiplegenomes.RAST.CDS.3971, Flavobacterium_frigidarium_A8_bc54__testmultiplegenomes.RAST.CDS.2946, Flavobacterium_frigidarium_A8_bc54__testmultiplegenomes.RAST.CDS.2611, Flavobacterium_frigidarium_A8_bc54__testmultiplegenomes.RAST.CDS.3937, Flavobacterium_frigidarium_A8_bc54__testmultiplegenomes.RAST.CDS.2327, Flavobacterium_frigidarium_A8_bc54__testmultiplegenomes.RAST.CDS.3056, Flavobacterium_frigidarium_A8_bc54__testmultiplegenomes.RAST.CDS.2325, Flavobacterium_frigidarium_A8_bc54__testmultiplegenomes.RAST.CDS.2326, Flavobacterium_frigidarium_A8_bc54__testmultiplegenomes.RAST.CDS.1404, Flavobacterium_frigidarium_A8_bc54__testmultiplegenomes.RAST.CDS.2616, Flavobacterium_frigidarium_A8_bc54__testmultiplegenomes.RAST.CDS.2617, Flavobacterium_frigidarium_A8_bc54__testmultiplegenomes.RAST.CDS.1113, Flavobacterium_frigidarium_A8_bc54__testmultiplegenomes.RAST.CDS.2615, Flavobacterium_frigidarium_A8_bc54__testmultiplegenomes.RAST.CDS.2614, Flavobacterium_frigidarium_A8_bc54__testmultiplegenomes.RAST.CDS.2488, Flavobacterium_frigidarium_A8_bc54__testmultiplegenomes.RAST.CDS.602, Flavobacterium_frigidarium_A8_bc54__testmultiplegenomes.RAST.CDS.601, Flavobacterium_frigidarium_A8_bc54__testmultiplegenomes.RAST.CDS.3234, Flavobacterium_frigidarium_A8_bc54__testmultiplegenomes.RAST.CDS.3230, Flavobacterium_frigidarium_A8_bc54__testmultiplegenomes.RAST.CDS.3229, Flavobacterium_frigidarium_A8_bc54__testmultiplegenomes.RAST.CDS.3236

Subsystem: Arginine and proline metabolism